Organism: Salvia bowleyana
Source: MapMan bin assignment (PLAZA 5.0)

Systemic acquired resistance (20):
SalBow5G2589, SalBow5G4885, SalBow5G0990, SalBow1G5158, SalBow8G0036, SalBow1G3839, SalBow5G4754, SalBow8G4226, SalBow2G2390, SalBow6G3102, SalBow8G5346, SalBow6G0787, SalBow7G3766, SalBow3G2948, SalBow5G4388, SalBow1G0008, SalBow4G2160, SalBow5G3952, SalBow4G0906, SalBow3G1709

Defensin activities (15):
SalBow8G2299, SalBow6G2289, SalBow8G5093, SalBow1G3487, SalBow8G0100, SalBow2G2204, SalBow7G0339, SalBow4G1944, SalBow6G1343, SalBow8G3014, SalBow8G2012, SalBow8G5419, SalBow8G2137, SalBow1G2431, SalBow8G3771

WRKY33-dependent plant immunity (5):
SalBow6G6653, SalBow1G1187, SalBow1G0087, SalBow5G5227, SalBow6G5116

Polygalacturonase inhibitor (13):
SalBow5G5116, SalBow6G0177, SalBow3G0878, SalBow6G2420, SalBow6G3930, SalBow5G3620, SalBow5G4953, SalBow1G2822, SalBow3G0086, SalBow5G3433, SalBow6G0499, SalBow1G5450, SalBow5G1478

MapMan bin: External stimuli response > pathogen > defense mechanisms
Identifier: 26.9.3
Parent bin: External stimuli response > pathogen
Child terms with annotated genes: External stimuli response > pathogen > defense mechanisms > systemic acquired resistance (SAR) (20); External stimuli response > pathogen > defense mechanisms > defensin activities (15); External stimuli response > pathogen > defense mechanisms > WRKY33-dependent plant immunity (5); External stimuli response > pathogen > defense mechanisms > pathogen polygalacturonase inhibitor (PGIP) (13)
